MapMan bin: Phytohormone action > brassinosteroid > perception and signal transduction
Species: Chara braunii
Database: MapMan bin assignment (PLAZA 5.0)
Identifier: 11.3.2
Parent bin: Phytohormone action > brassinosteroid
Child terms with annotated genes: Phytohormone action > brassinosteroid > perception and signal transduction > protein phosphatase (BSU/BSL) (1)

Phytohormone action > brassinosteroid > perception and signal transduction > protein phosphatase (BSU/BSL) (1):
CBR_g45290
